Organism: Paenibacillus flagellatus. Proteins placed by automatic annotation (unreviewed entries).

Sub-pathway: (S)-dihydroorotate from bicarbonate
Step 1 of 3: carbamoyl-phosphate synthase (glutamine-hydrolyzing) (EC 6.3.5.5); glutaminase (EC 3.5.1.2). Genes: carA (DLM86_13850, A0A2V5K5C4)
  hydrogencarbonate + L-glutamine + 2 ATP + H2O = carbamoyl phosphate + L-glutamate + 2 ADP + phosphate + 2 H(+) [RHEA:18633]
  L-glutamine + H2O = L-glutamate + NH4(+) [RHEA:15889]
Step 1 of 3: carbamoyl-phosphate synthase (glutamine-hydrolyzing) (EC 6.3.5.5); carbamoyl-phosphate synthase (ammonia) (EC 6.3.4.16). Genes: carB (DLM86_13845, A0A2V5KIZ4)
  hydrogencarbonate + L-glutamine + 2 ATP + H2O = carbamoyl phosphate + L-glutamate + 2 ADP + phosphate + 2 H(+) [RHEA:18633]
  hydrogencarbonate + NH4(+) + 2 ATP = carbamoyl phosphate + 2 ADP + phosphate + 2 H(+) [RHEA:18029]
Step 2 of 3: aspartate carbamoyltransferase (EC 2.1.3.2). Genes: pyrB (DLM86_13860, A0A2V5K9G2)
  carbamoyl phosphate + L-aspartate = N-carbamoyl-L-aspartate + phosphate + H(+) [RHEA:20013]
Step 3 of 3: dihydroorotase (EC 3.5.2.3). Genes: pyrC (DLM86_13855, A0A2V5K6T6)
  (S)-dihydroorotate + H2O = N-carbamoyl-L-aspartate + H(+) [RHEA:24296]

Sub-pathway: orotate from (S)-dihydroorotate (quinone route)
Step 1 of 1: dihydroorotate dehydrogenase (quinone) (EC 1.3.5.2); dihydroorotate dehydrogenase (NAD(+)) (EC 1.3.1.14). Genes: pyrD (DLM86_05735, A0A2V5KEE9)
  (S)-dihydroorotate + a quinone = orotate + a quinol [RHEA:30187]
  (S)-dihydroorotate + NAD(+) = orotate + NADH + H(+) [RHEA:13513]

Sub-pathway: UMP from orotate
Step 1 of 2: orotate phosphoribosyltransferase (EC 2.4.2.10). Genes: pyrE (DLM86_13835, A0A2V5K5I7)
  orotidine 5'-phosphate + diphosphate = orotate + 5-phospho-alpha-D-ribose 1-diphosphate [RHEA:10380]
Step 2 of 2: orotidine-5'-phosphate decarboxylase (EC 4.1.1.23). Genes: pyrF (DLM86_13840, A0A2V5K597)
  orotidine 5'-phosphate + H(+) = UMP + CO2 [RHEA:11596]

Pathway: UMP biosynthesis via de novo pathway (pyrimidine metabolism) in Paenibacillus flagellatus.
